EMBL GEMs Croceitalea dokdonensis DOKDO 023: Oxidative Phosphorylation
Organism: Croceitalea dokdonensis DOKDO 023
14 reactions and 18 genes.
The model file names no subsystems; reactions are grouped by the subsystem or pathway that their identifiers have in BiGG, VMH, KEGG or MetaCyc, so a group may be only a fragment of its pathway.

1. Cytochrome c oxidase, synechocystis (2 protons) (CYO1bpp_syn)
   4 H+ [cytosol] + 0.5 O2 [periplasm] + 2 Ferrocytochrome c6 [periplasm] -> 2 H+ [periplasm] + H2O [periplasm] + 2 Ferricytochrome c6 [periplasm]
   Genes: WP_054559646.1 and WP_054559647.1 and WP_054559662.1

2. Glycerol-3-phosphate dehydrogenase (ubiquinone-8) (G3PD5)
   Glycerol 3-phosphate + Ubiquinone-8 -> Dihydroxyacetone phosphate + Ubiquinol-8  (cytosol)
   Genes: WP_054558568.1

3. Glycerol-3-phosphate dehydrogenase (menaquinone-8) (G3PD6)
   Glycerol 3-phosphate + Menaquinone 8 -> Dihydroxyacetone phosphate + Menaquinol 8  (cytosol)
   Genes: WP_054558568.1

4. Glucose dehydrogenase (ubiquinone-8 as acceptor) (GLCDe)
   Ubiquinone-8 [cytosol] + D-Glucose [extracellular space] + H2O [extracellular space] -> Ubiquinol-8 [cytosol] + D-Gluconate [extracellular space] + H+ [extracellular space]
   Genes: WP_054560443.1

5. Glucose dehydrogenase (ubiquinone-8 as acceptor) (periplasm) (GLCDpp)
   Ubiquinone-8 [cytosol] + D-Glucose [periplasm] + H2O [periplasm] -> Ubiquinol-8 [cytosol] + D-Gluconate [periplasm] + H+ [periplasm]
   Genes: WP_054559244.1 or WP_054560443.1

6. L-Lactate dehydrogenase (ubiquinone) (L_LACD2), EC 1.1.2.3
   L-Lactate + Ubiquinone-8 -> Pyruvate + Ubiquinol-8  (cytosol)
   Genes: WP_054560350.1

7. L-Lactate dehydrogenase (menaquinone) (L_LACD3), EC 1.1.2.3
   L-Lactate + Menaquinone 8 -> Menaquinol 8 + Pyruvate  (cytosol)
   Genes: WP_054560350.1

8. NADPH Quinone Reductase (Ubiquinone-8) (NADPHQR2)
   H+ + Nicotinamide adenine dinucleotide phosphate - reduced + Ubiquinone-8 -> Nicotinamide adenine dinucleotide phosphate + Ubiquinol-8  (cytosol)
   Genes: WP_054557709.1 or WP_054557932.1 or WP_054558866.1

9. NADPH Quinone Reductase (Menaquinone-8) (NADPHQR3)
   H+ + Menaquinone 8 + Nicotinamide adenine dinucleotide phosphate - reduced -> Menaquinol 8 + Nicotinamide adenine dinucleotide phosphate  (cytosol)
   Genes: WP_054557709.1

10. QRr
   H+ + Nicotinamide adenine dinucleotide phosphate - reduced + Ubiquinone -> Nicotinamide adenine dinucleotide phosphate + Ubiquinol  (cytosol)
   Genes: WP_054559696.1

11. Thioredoxin reductase (NADPH) (TRDR), EC 1.8.1.9
   H+ + Nicotinamide adenine dinucleotide phosphate - reduced + Oxidized thioredoxin -> Nicotinamide adenine dinucleotide phosphate + Reduced thioredoxin  (cytosol)
   Genes: WP_054558089.1 or WP_054558374.1 or WP_054558976.1 or WP_054559635.1 or WP_054560572.1 or WP_054560607.1 or (WP_054559055.1 and WP_054560607.1) or (WP_054559635.1 and WP_054560607.1)

12. Dimethyl sulfoxide reductase (Demethylmenaquinol 8) (DMSOR2e)
   2-Demethylmenaquinol 8 [cytosol] + Dimethyl sulfoxide [extracellular space] -> 2-Demethylmenaquinone 8 [cytosol] + Dimethyl sulfide [extracellular space] + H2O [extracellular space]

13. Glycerol-3-phosphate dehydrogenase (demethylmenaquinone-8) (G3PD7), EC 1.1.99.5
   2-Demethylmenaquinone 8 + Glycerol 3-phosphate -> 2-Demethylmenaquinol 8 + Dihydroxyacetone phosphate  (cytosol)
   Genes: WP_054558568.1

14. NADPH Quinone Reductase (2-Demethylmenaquinone-8) (NADPHQR4)
   2-Demethylmenaquinone 8 + H+ + Nicotinamide adenine dinucleotide phosphate - reduced -> 2-Demethylmenaquinol 8 + Nicotinamide adenine dinucleotide phosphate  (cytosol)
   Genes: WP_054557709.1

Genes: WP_054559646.1, WP_054559647.1, WP_054559662.1, WP_054558568.1, WP_054560443.1, WP_054559244.1, WP_054560350.1, WP_054557709.1, WP_054557932.1, WP_054558866.1, WP_054559696.1, WP_054558089.1, WP_054558374.1, WP_054558976.1, WP_054559635.1, WP_054560572.1, WP_054560607.1, WP_054559055.1